Gut microbiome atlas model msp_1732: Thiamine metabolism
Organism: unclassified Prevotella (metagenomic species pangenome msp_1732)
9 reactions.
The model file names no subsystems; reactions are grouped by the subsystem or pathway that their identifiers have in BiGG, VMH, KEGG or MetaCyc, so a group may be only a fragment of its pathway.

1. ATP:4-amino-5-hydroxymethyl-2-methylpyrimidine 5-phosphotransferase (rxn02484), EC 2.7.1.49
   ATP + Toxopyrimidine → ADP + 4-Amino-5-phosphomethyl-2-methylpyrimidine  (cytosol)

2. ATP:4-amino-2-methyl-5-phosphomethylpyrimidine phosphotransferase (rxn03108), EC 2.7.4.7
   ATP + 4-Amino-5-phosphomethyl-2-methylpyrimidine ⇌ ADP + 4-Amino-2-methyl-5-diphosphomethylpyrimidine  (cytosol)

3. 2-Methyl-4-amino-5-hydroxymethylpyrimidine-diphosphate:4-methyl-5- (rxn02305), EC 2.5.1.3
   H+ + 4-Methyl-5--2-phosphoethyl-thiazole + 4-Amino-2-methyl-5-diphosphomethylpyrimidine ⇌ PPi + Thiamine phosphate  (cytosol)

4. ATP:thiamin-phosphate phosphotransferase (rxn00438), EC 2.7.4.16
   ATP + Thiamine phosphate ⇌ ADP + TPP  (cytosol)

5. Thiamin diphosphate phosphohydrolase (rxn00436), EC 3.6.1.15
   H2O + TPP → Phosphate + H+ + Thiamine phosphate  (cytosol)

6. thiamin phosphatase, extracellular (rxn01539), EC 3.1.3.-, 3.1.3.2
   H2O + Thiamine phosphate → Phosphate + H+ + Thiamin  (cytosol)

7. ATP:thiamin pyrophosphotransferase (rxn00440), EC 2.7.6.2
   ATP + Thiamin → AMP + TPP  (cytosol)

8. ATP:thiamin pyrophosphotransferase (rxn00437), EC 2.7.4.15, 2.7.6.2
   ATP + TPP ⇌ ADP + Thiamin triphosphate  (cytosol)

9. 1-Deoxy-D-xylulose-5-phosphate pyruvate-lyase (carboxylating) (rxn03909), EC 2.2.1.7
   Pyruvate + H+ + Glyceraldehyde3-phosphate → CO2 + 1-deoxy-D-xylulose5-phosphate  (cytosol)